Xylene degradation - Acinetobacter soli
KEGG pathway asol00622
Organism: Acinetobacter soli (Prokaryotes > Bacteria > other Gammaproteobacteria > Acinetobacter)
The steps and any description are KEGG's general ones. This genome's genes are matched to them by orthology.
Class: Metabolism > Xenobiotics biodegradation and metabolism

Benzoate degradation, benzoate => catechol / methylbenzoate => methylcatechol (module M00551, complete in this genome)
1) Benzoate => (1R,6S)-1,6-Dihydroxycyclohexa-2,4-diene-1-carboxylate. Benzoate + NADH + H+ + Oxygen <=> (1R,6S)-1,6-Dihydroxycyclohexa-2,4-diene-1-carboxylate + NAD+ (R05621, EC 1.14.12.10). Catalysed by benzoate/toluate 1,2-dioxygenase subunit alpha: BEN76_06780; benzoate/toluate 1,2-dioxygenase subunit beta: BEN76_06775; benzoate/toluate 1,2-dioxygenase reductase component: BEN76_06770.
2) (1R,6S)-1,6-Dihydroxycyclohexa-2,4-diene-1-carboxylate => Catechol. (1R,6S)-1,6-Dihydroxycyclohexa-2,4-diene-1-carboxylate + NAD+ <=> Catechol + NADH + CO2 + H+ (R00813, EC 1.3.1.25). Catalysed by dihydroxycyclohexadiene carboxylate dehydrogenase: BEN76_06765.
3) New starting compound: Toluate => cis-1,2-Dihydroxy-4-methylcyclohexa-3,5-diene-1-carboxylate. Toluate + Oxygen + NADH + H+ <=> cis-1,2-Dihydroxy-4-methylcyclohexa-3,5-diene-1-carboxylate + NAD+ (R05290, EC 1.14.12.-). Catalysed by benzoate/toluate 1,2-dioxygenase subunit alpha: BEN76_06780; benzoate/toluate 1,2-dioxygenase subunit beta: BEN76_06775; benzoate/toluate 1,2-dioxygenase reductase component: BEN76_06770.
4) cis-1,2-Dihydroxy-4-methylcyclohexa-3,5-diene-1-carboxylate => 4-Methylcatechol. cis-1,2-Dihydroxy-4-methylcyclohexa-3,5-diene-1-carboxylate + NAD+ <=> 4-Methylcatechol + CO2 + NADH + H+ (R05292, EC 1.3.1.67). Catalysed by dihydroxycyclohexadiene carboxylate dehydrogenase: BEN76_06765.
5) New starting compound: o-Toluate => 1,2-Dihydroxy-6-methylcyclohexa-3,5-dienecarboxylate. o-Toluate + Oxygen + NADH + H+ <=> 1,2-Dihydroxy-6-methylcyclohexa-3,5-dienecarboxylate + NAD+ (R05428, EC 1.14.12.-). Catalysed by benzoate/toluate 1,2-dioxygenase subunit alpha: BEN76_06780; benzoate/toluate 1,2-dioxygenase subunit beta: BEN76_06775; benzoate/toluate 1,2-dioxygenase reductase component: BEN76_06770.
6) 1,2-Dihydroxy-6-methylcyclohexa-3,5-dienecarboxylate => 2,3-Dihydroxytoluene. 1,2-Dihydroxy-6-methylcyclohexa-3,5-dienecarboxylate + NAD+ <=> 2,3-Dihydroxytoluene + NADH + CO2 + H+ (R05314, EC 1.3.1.68). Catalysed by dihydroxycyclohexadiene carboxylate dehydrogenase: BEN76_06765.
7) New starting compound: m-Methylbenzoate => 1,6-Dihydroxy-5-methylcyclohexa-2,4-dienecarboxylate. m-Methylbenzoate + NADH + Oxygen + H+ <=> 1,6-Dihydroxy-5-methylcyclohexa-2,4-dienecarboxylate + NAD+ (R05665, EC 1.14.12.-). Catalysed by benzoate/toluate 1,2-dioxygenase subunit alpha: BEN76_06780; benzoate/toluate 1,2-dioxygenase subunit beta: BEN76_06775; benzoate/toluate 1,2-dioxygenase reductase component: BEN76_06770.
8) 1,6-Dihydroxy-5-methylcyclohexa-2,4-dienecarboxylate => 2,3-Dihydroxytoluene. 1,6-Dihydroxy-5-methylcyclohexa-2,4-dienecarboxylate + NAD+ <=> 2,3-Dihydroxytoluene + CO2 + NADH + H+ (R05309, EC 1.3.1.-). Catalysed by dihydroxycyclohexadiene carboxylate dehydrogenase: BEN76_06765.

Xylene degradation, xylene => methylbenzoate (module M00537, partly present)
1) p-Xylene => 4-Methylbenzyl alcohol. Reaction R05288. No gene is listed for this step.
2) 4-Methylbenzyl alcohol => p-Tolualdehyde. 4-Methylbenzyl alcohol + NAD+ <=> p-Tolualdehyde + NADH + H+ (R05282, EC 1.1.1.90). Catalysed by aryl-alcohol dehydrogenase: BEN76_06810, BEN76_16490.
3) p-Tolualdehyde => Toluate. p-Tolualdehyde + NADP+ + H2O <=> Toluate + NADPH + H+ (R05289, EC 1.2.1.28). Catalysed by benzaldehyde dehydrogenase (NAD): BEN76_06805.
4) New starting compound: o-Xylene => 2-Methylbenzyl alcohol. Reaction R05442. No gene is listed for this step.
5) 2-Methylbenzyl alcohol => 2-Methylbenzaldehyde. 2-Methylbenzyl alcohol + NAD+ <=> 2-Methylbenzaldehyde + NADH + H+ (R05348, EC 1.1.1.90). Catalysed by aryl-alcohol dehydrogenase: BEN76_06810, BEN76_16490.
6) 2-Methylbenzaldehyde => o-Toluate. 2-Methylbenzaldehyde + NADP+ + H2O <=> o-Toluate + NADPH + H+ (R05663, EC 1.2.1.28). Catalysed by benzaldehyde dehydrogenase (NAD): BEN76_06805.
7) New starting compound: m-Xylene => 3-Methylbenzyl alcohol. Reaction R05443. No gene is listed for this step.
8) 3-Methylbenzyl alcohol => 3-Methylbenzaldehyde. 3-Methylbenzyl alcohol + NAD+ <=> 3-Methylbenzaldehyde + NADH + H+ (R05347, EC 1.1.1.90). Catalysed by aryl-alcohol dehydrogenase: BEN76_06810, BEN76_16490.
9) 3-Methylbenzaldehyde => m-Methylbenzoate. 3-Methylbenzaldehyde + NADP+ + H2O <=> m-Methylbenzoate + NADPH + H+ (R05664, EC 1.2.1.28). Catalysed by benzaldehyde dehydrogenase (NAD): BEN76_06805.

Further reactions
Toluate => cis-1,2-Dihydroxy-4-methylcyclohexa-3,5-diene-1-carboxylate. Toluate + Oxygen + NADPH + H+ <=> cis-1,2-Dihydroxy-4-methylcyclohexa-3,5-diene-1-carboxylate + NADP+ (R05291, EC 1.14.12.-). Catalysed by benzoate/toluate 1,2-dioxygenase subunit alpha: BEN76_06780; benzoate/toluate 1,2-dioxygenase subunit beta: BEN76_06775; benzoate/toluate 1,2-dioxygenase reductase component: BEN76_06770.
cis-1,2-Dihydroxy-4-methylcyclohexa-3,5-diene-1-carboxylate => 4-Methylcatechol. cis-1,2-Dihydroxy-4-methylcyclohexa-3,5-diene-1-carboxylate + NADP+ <=> 4-Methylcatechol + CO2 + NADPH + H+ (R05293, EC 1.3.1.67). Catalysed by dihydroxycyclohexadiene carboxylate dehydrogenase: BEN76_06765.

Modules complete in this genome
Benzoate degradation, benzoate => catechol / methylbenzoate => methylcatechol (M00551)
